Sulfur metabolism in Syntrophaceticus schinkii Sp3
Subsystem of EMBL GEMs Syntrophaceticus schinkii Sp3, a genome-scale metabolic model of Syntrophaceticus schinkii Sp3. It holds 3 reactions and 1 gene.
The model file names no subsystems; reactions are grouped by the subsystem or pathway that their identifiers have in BiGG, VMH, KEGG or MetaCyc, so a group may be only a fragment of its pathway.

1. FMNH2 dependent monooxygenase (FDMOtau)
   Reduced FMN + O2 + Taurine → Aminoacetaldehyde + FMN + H+ + H2O + Sulfite  (cytosol)

2. Aminoacetaldehyde oxidation (ALDD31)
   Aminoacetaldehyde + H2O + NAD+ → Glycine + 2 H+ + NADH  (cytosol)
   Genes: WP_044665026.1

3. Sulfite reductase (menaquinol) periplasmic (SULR2pp)
   3 Menaquinol 8 [cytosol] + 2 H+ [periplasm] + Sulfite [periplasm] → 3 Menaquinone 8 [cytosol] + 3 H2O [periplasm] + Hydrogen sulfide [periplasm]